Pathway: ABC transporters - Contarinia nasturtii (swede midge)
KEGG pathway cns02010
Organism: Contarinia nasturtii (swede midge) (Eukaryotes > Animals > Insects > Diptera)
The steps and any description are KEGG's general ones. This genome's genes are matched to them by orthology.
Class: Environmental Information Processing > Membrane transport

Genes
- Eato (116347362): ATP-binding cassette sub-family A member 2 [K05643]
- 116342250: ATP-binding cassette sub-family A member 3-like [K05643]
- 116350541: ATP-binding cassette sub-family A member 3-like [K05643]
- 116350543: ATP-binding cassette sub-family A member 3-like [K05643]
- 116350547: ATP-binding cassette sub-family A member 3-like [K05643]
- 116350554: ATP-binding cassette sub-family A member 2-like [K05643]
- Abca3 (116343178): ATP-binding cassette sub-family A member 3 [K05643]
- 116343319: ATP-binding cassette sub-family A member 3-like [K05643]
- 116350691: mitochondrial potassium channel ATP-binding subunit [K05655]
- 116342962: ATP-binding cassette sub-family B member 10, mitochondrial-like [K05657]
- 116346092: multidrug resistance protein homolog 65-like [K05658; EC 7.6.2.2]
- 116340410: multidrug resistance protein homolog 65-like [K05658; EC 7.6.2.2]
- Mdr65 (116342530): multidrug resistance protein homolog 65 [K05658; EC 7.6.2.2]
- 116342551: multidrug resistance protein homolog 65-like [K05658; EC 7.6.2.2]
- Hmt-1 (116350871): ATP-binding cassette sub-family B member 6, mitochondrial [K05661]
- ABCB7 (116341179): ATP-binding cassette sub-family B member 7, mitochondrial [K05662]
- MRP (116336873): multidrug resistance-associated protein 1 isoform X1 [K05665; EC 7.6.2.3]
- 116337339: multidrug resistance-associated protein 1-like [K05665; EC 7.6.2.3]
- 116344102: multidrug resistance-associated protein 4-like [K05673]
- 116346110: multidrug resistance-associated protein 4-like isoform X1 [K05673]
- 116340554: multidrug resistance-associated protein 4-like [K05673]
- 116347752: multidrug resistance-associated protein 4-like [K05673]
- 116348750: multidrug resistance-associated protein 4-like [K05673]
- 116348916: multidrug resistance-associated protein 4-like [K05673]
- 116349132: multidrug resistance-associated protein 4-like [K05673]
- 116349186: multidrug resistance-associated protein 4-like [K05673]
- 116350052: multidrug resistance-associated protein 4-like [K05673]
- 116350130: multidrug resistance-associated protein 4-like [K05673]
- 116350493: multidrug resistance-associated protein 4-like [K05673]
- 116350501: multidrug resistance-associated protein 4-like [K05673]
- 116350542: multidrug resistance-associated protein 4-like [K05673]
- 116350582: probable multidrug resistance-associated protein lethal(2)03659 isoform X1 [K05673]
- 116351823: multidrug resistance-associated protein 4-like [K05673]
- 116348139: multidrug resistance-associated protein 7 [K05674]
- ABCD (116344222): ATP-binding cassette sub-family D member [K05676; EC 7.6.2.4]
- Pmp70 (116340449): ATP-binding cassette sub-family D member 3 [K05677; EC 7.6.2.4]
- 116345102: ATP-binding cassette sub-family G member 1 [K05679]
- Atet (116340640): ATP-binding cassette sub-family G member 4 [K05679]
- 116340641: ATP-binding cassette sub-family G member 4 [K05679]
- 116340654: ATP-binding cassette sub-family G member 4-like [K05679]
- 116341021: ATP-binding cassette sub-family G member 1 [K05679]
- 116341171: ATP-binding cassette sub-family G member 1 [K05679]
- 116350897: ATP-binding cassette sub-family G member 4 [K05679]
- 116352459: ATP-binding cassette sub-family G member 1 [K05680]
- 116346323: ATP-binding cassette sub-family G member 5 [K05683]
- 116346371: ATP-binding cassette sub-family G member 8 [K05684]
